Pathway: Longevity regulating pathway - Macrotis lagotis (bilby)
KEGG pathway mlao04211
Organism: Macrotis lagotis (bilby) (Eukaryotes > Animals > Mammals > other Metatheria)
Genes are placed on KEGG's reference pathway by orthology. The organism may not use every step.
Only part of this genome's gene assignments is listed here.
Class: Organismal Systems > Aging

[Interactions and regulation (reference wiring, genes placed by orthology)]
* KL inhibits INSR and IRS1/IRS2.
* INSR activates IRS1/IRS2.
* IRS1/IRS2 activates PIK3CA group (PIK3CA, PIK3CB, PIK3CD, PIK3R1, PIK3R2, PIK3R3).
* PIK3CA group activates Phosphatidylinositol-3,4,5-trisphosphate.
* Phosphatidylinositol-3,4,5-trisphosphate activates AKT1/AKT2/AKT3.
* AKT1/AKT2/AKT3 activates ADCY1 group (ADCY1, ADCY2, ADCY3, ADCY4, ADCY5, ADCY6, ADCY7, ADCY8, ADCY9).
* AKT1/AKT2/AKT3 activates MTOR/RPTOR/AKT1S1 by phosphorylation.
* AKT1/AKT2/AKT3 inhibits the complex of TSC2 + TSC1.
* AKT1/AKT2/AKT3 inhibits FOXO1/FOXO3 by phosphorylation.
* ADCY1 group activates 3',5'-Cyclic AMP.
* 3',5'-Cyclic AMP activates PRKACA/PRKACB/141500013 [PKA].
* PRKACA/PRKACB/141500013 [PKA] inhibits FOXO1/FOXO3 by phosphorylation.
* PRKACA/PRKACB/141500013 [PKA] induces expression of EHMT1/EHMT2.
* FOXO1/FOXO3 induces expression of SOD2, CAT and ATG5.
* The complex of TSC2 + TSC1 inhibits RHEB.
* RHEB activates MTOR/RPTOR/AKT1S1.
* MTOR/RPTOR/AKT1S1 activates RPS6KB1/RPS6KB2 by phosphorylation.
* MTOR/RPTOR/AKT1S1 inhibits the complex of ULK1 + RB1CC1 + ATG13 + ATG101 and EIF4EBP1 by phosphorylation.
* EIF4EBP1 inhibits EIF4E2/EIF4E.
* INS activates INSR.
* IGF1 activates IGF1R.
* IGF1R activates HRAS/KRAS/NRAS.
* HRAS/KRAS/NRAS activates PIK3CA group.
* KL inhibits IGF1R.
* Sirolimus activates MTOR/RPTOR/AKT1S1.
* ADIPOQ activates ADIPOR2/ADIPOR1.
* ADIPOR2/ADIPOR1 activates APPL1.
* APPL1 activates Calcium cation.
* Calcium cation activates CAMKK2.
* CAMKK2 activates PRKAA1 group (PRKAA1, PRKAA2, PRKAB2, PRKAB1, PRKAG3, PRKAG2, PRKAG1) and CAMK4 by phosphorylation.
* PRKAA1 group activates the complex of TSC2 + TSC1 by phosphorylation.
* PRKAA1 group activates NAD+.
* PRKAA1 group inhibits MTOR/RPTOR/AKT1S1.
* PRKAA1 group activates FOXO1/FOXO3.
* CAMK4 indirectly induces expression of PPARGC1A.
* Metformin indirectly activates PRKAA1 group.
* Metformin indirectly inhibits MTOR/RPTOR/AKT1S1.
* AMP indirectly activates STK11.
* STK11 activates PRKAA1 group by phosphorylation.
* TP53 induces expression of SESN1/SESN3/SESN2.
* SESN1/SESN3/SESN2 activates PRKAA1 group.

[Genes]
* PIK3CA (141490744): phosphatidylinositol-4,5-bisphosphate 3-kinase catalytic subunit alpha/beta/delta [K00922; EC 2.7.1.153]
* PIK3CB (141507321): phosphatidylinositol-4,5-bisphosphate 3-kinase catalytic subunit alpha/beta/delta [K00922; EC 2.7.1.153]
* PIK3CD (141509177): phosphatidylinositol-4,5-bisphosphate 3-kinase catalytic subunit alpha/beta/delta [K00922; EC 2.7.1.153]
* BAX (141509889): apoptosis regulator BAX [K02159]
* NFKB1 (141517302): nuclear factor NF-kappa-B p105 subunit [K02580]
* PIK3R1 (141498262): phosphoinositide-3-kinase regulatory subunit alpha/beta/delta [K02649]
* PIK3R2 (141501125): phosphoinositide-3-kinase regulatory subunit alpha/beta/delta [K02649]
* PIK3R3 (141512534): phosphoinositide-3-kinase regulatory subunit alpha/beta/delta [K02649]
* HRAS (141518566): GTPase HRas [K02833]
* EIF4E2 (141489041): translation initiation factor 4E [K03259]
* EIF4E (141517244): translation initiation factor 4E [K03259]
* CAT (141518449): catalase [K03781; EC 1.11.1.6]
* 141500013: protein kinase A [K04345; EC 2.7.11.11]
* PRKACA (141500440): protein kinase A [K04345; EC 2.7.11.11]
* PRKACB (141512685): protein kinase A [K04345; EC 2.7.11.11]
* ATF4 (141515428): cyclic AMP-dependent transcription factor ATF-4 [K04374]
* ATF2 (141507730): cyclic AMP-dependent transcription factor ATF-2 [K04450]
* TP53 (141514581): tumor protein p53 [K04451]
* AKT1 (141506437): RAC serine/threonine-protein kinase [K04456; EC 2.7.11.1]
* AKT2 (141509479): RAC serine/threonine-protein kinase [K04456; EC 2.7.11.1]
* AKT3 (141513246): RAC serine/threonine-protein kinase [K04456; EC 2.7.11.1]
* INS (141516584): insulin [K04526]
* INSR (141501283): insulin receptor [K04527; EC 2.7.10.1]
* SOD2 (141488139): superoxide dismutase, Fe-Mn family [K04564; EC 1.15.1.1]
* RPS6KB1 (141513591): ribosomal protein S6 kinase beta [K04688; EC 2.7.11.1]
* RPS6KB2 (141518686): ribosomal protein S6 kinase beta [K04688; EC 2.7.11.1]
* RELA (141518767): transcription factor p65 [K04735]
* IGF1R (141521535): insulin-like growth factor 1 receptor [K05087; EC 2.7.10.1]
* IGF1 (141515280): insulin-like growth factor 1 [K05459]
* CAMK4 (141500911): calcium/calmodulin-dependent protein kinase IV [K05869; EC 2.7.11.17]
* CREB1 (141491015): cyclic AMP-responsive element-binding protein 1 [K05870]
* IRS2 (141491266): insulin receptor substrate 2 [K07187]
* PRKAA1 (141501698): 5'-AMP-activated protein kinase, catalytic alpha subunit [K07198; EC 2.7.11.31]
* PRKAA2 (141512417): 5'-AMP-activated protein kinase, catalytic alpha subunit [K07198; EC 2.7.11.31]
* PRKAB2 (141488494): 5'-AMP-activated protein kinase, regulatory beta subunit [K07199]
* PRKAB1 (141501719): 5'-AMP-activated protein kinase, regulatory beta subunit [K07199]
* PRKAG3 (141490928): 5'-AMP-activated protein kinase, regulatory gamma subunit [K07200]
* PRKAG2 (141492702): 5'-AMP-activated protein kinase, regulatory gamma subunit [K07200]
* PRKAG1 (141514872): 5'-AMP-activated protein kinase, regulatory gamma subunit [K07200]
* FOXO1 (141508526): forkhead box protein O1 [K07201]
* PPARGC1A (141518045): alpha peroxisome proliferator-activated receptor gamma coactivator 1-alpha [K07202]
* MTOR (141509153): serine/threonine-protein kinase mTOR [K07203; EC 2.7.11.1]
* RPTOR (141514276): regulatory associated protein of mTOR [K07204]
* EIF4EBP1 (141503554): eukaryotic translation initiation factor 4E binding protein 1 [K07205]
* TSC1 (141505212): tuberous sclerosis 1 [K07206]
* TSC2 (141495650): tuberous sclerosis 2 [K07207]
* RHEB (141492705): Ras homolog enriched in brain [K07208]
* ADIPOQ (141488988): adiponectin [K07296]
* ADIPOR2 (141493521): adiponectin receptor [K07297]
* ADIPOR1 (141512983): adiponectin receptor [K07297]
* STK11 (141500937): serine/threonine-protein kinase 11 [K07298; EC 2.7.11.1]
* CAMKK2 (141501538): calcium/calmodulin-dependent protein kinase kinase 2 [K07359; EC 2.7.11.17]
* KRAS (141493218): GTPase KRas [K07827]
* NRAS (141488434): GTPase NRas [K07828]
* ADCY1 (141496106): adenylate cyclase 1 [K08041; EC 4.6.1.1]
* ADCY2 (141496820): adenylate cyclase 2 [K08042; EC 4.6.1.1]
* ADCY3 (141504742): adenylate cyclase 3 [K08043; EC 4.6.1.1]
* ADCY4 (141521833): adenylate cyclase 4 [K08044; EC 4.6.1.1]
* ADCY5 (141507221): adenylate cyclase 5 [K08045; EC 4.6.1.1]
* ADCY6 (141514886): adenylate cyclase 6 [K08046; EC 4.6.1.1]
* ADCY7 (141505487): adenylate cyclase 7 [K08047; EC 4.6.1.1]
* ADCY8 (141499688): adenylate cyclase 8 [K08048; EC 4.6.1.1]
* ADCY9 (141495487): adenylate cyclase 9 [K08049; EC 4.6.1.1]
* ATG13 (141518500): autophagy-related protein 13 [K08331]
* ATG5 (141487750): autophagy-related protein 5 [K08339]
* PPARG (141496239): peroxisome proliferator-activated receptor gamma [K08530]
* APPL1 (141496385): DCC-interacting protein 13 alpha [K08733]
* CREB5 (141494410): cyclic AMP-responsive element-binding protein 5 [K09047]
* CREB3L2 (141492890): cyclic AMP-responsive element-binding protein 3 [K09048]
* CREB3 (141495172): cyclic AMP-responsive element-binding protein 3 [K09048]
* CREB3L3 (141500643): cyclic AMP-responsive element-binding protein 3 [K09048]
* CREB3L4 (141513520): cyclic AMP-responsive element-binding protein 3 [K09048]
* CREB3L1 (141518494): cyclic AMP-responsive element-binding protein 3 [K09048]
* ATF6B (141523448): cyclic AMP-dependent transcription factor ATF-6 beta [K09049]
* FOXO3 (141487772): forkhead box protein O3 [K09408]
* SESN1 (141487777): sestrin 1/3 [K10141]
* SESN3 (141508144): sestrin 1/3 [K10141]
* EHMT1 (141505055): [histone H3]-lysine9 N-trimethyltransferase EHMT [K11420; EC 2.1.1.355]
* EHMT2 (141523465): [histone H3]-lysine9 N-trimethyltransferase EHMT [K11420; EC 2.1.1.355]
* KL (141507914): klotho [K14756; EC 3.2.1.31]
* IRS1 (141490878): insulin receptor substrate 1 [K16172]
* AKT1S1 (141509857): proline-rich AKT1 substrate 1 [K16184]
* RB1CC1 (141499767): RB1-inducible coiled-coil protein 1 [K17589]
* ATG101 (141514790): autophagy-related protein 101 [K19730]
* SESN2 (141508893): sestrin 2 [K20394]
* ULK1 (141501337): serine/threonine-protein kinase ULK1 [K21357; EC 2.7.11.1]
